Pathway: Thiamine metabolism - Streptococcus hillyeri
KEGG pathway shil00730
Organism: Streptococcus hillyeri (Prokaryotes > Bacteria > Bacilli > Streptococcus)
Genes are placed on KEGG's reference pathway by orthology. The organism may not use every step.
Only part of this genome's gene assignments is listed here.
Class: Metabolism > Metabolism of cofactors and vitamins

Reactions
Adenylyl-[sulfur-carrier protein] => Thiocarboxy-[sulfur-carrier protein]. [Enzyme]-S-sulfanylcysteine + Adenylyl-[sulfur-carrier protein] + Reduced acceptor <=> AMP + Thiocarboxy-[sulfur-carrier protein] + [Enzyme]-cysteine + Acceptor (R07461, EC 2.8.1.4). Catalysed by tRNA uracil 4-sulfurtransferase: thiI (AB6M99_06365).
